Multi-process regulation > phosphatidylinositol and inositol phosphate system > biosynthesis > inositol phosphate kinase activities > bifunctional inositol pyrophosphate kinase and phosphatase (VIP)
Chenopodium quinoa, MapMan bin assignment (PLAZA 5.0)

Identifier: 27.5.1.5.5
Parent bin: Multi-process regulation > phosphatidylinositol and inositol phosphate system > biosynthesis > inositol phosphate kinase activities

Genes assigned to this bin (2):
- LOC110727071 (inositol hexakisphosphate and diphosphoinositol-pentakisphosphate kinase VIP2-like)
- LOC110735213 (inositol hexakisphosphate and diphosphoinositol-pentakisphosphate kinase VIP2-like)
